Streptomycin biosynthesis in unclassified Clostridiales 5 (metagenomic species pangenome msp_0912)
Subsystem of Gut microbiome atlas model msp_0912, a genome-scale metabolic model of unclassified Clostridiales 5 (metagenomic species pangenome msp_0912). It holds 6 reactions.
The model file names no subsystems; reactions are grouped by the subsystem or pathway that their identifiers have in BiGG, VMH, KEGG or MetaCyc, so a group may be only a fragment of its pathway.

- ATP + D-Glucose → ADP + D-glucose-6-phosphate in the cytosol. ATP:D-glucose 6-phosphotransferase (EC 2.7.1.1, 2.7.1.2), no gene assigned.
- NADH + H+ + 2-Inosose → NAD + L-Inositol in the cytosol. myo-Inositol:NAD+ 2-oxidoreductase (EC 1.1.1.18), no gene assigned.
- H2O + Inositol 3-phosphate → Phosphate + H+ + L-Inositol in the cytosol. 1D-myo-Inositol 3-phosphate phosphahydrolase (EC 3.1.3.25), no gene assigned.
- Glucose-1-phosphate + TTP ⇌ PPi + dTDPglucose in the cytosol. dTTP:alpha-D-glucose-1-phosphate thymidylyltransferase (EC 2.7.7.24, 2.7.7.33), no gene assigned.
- dTDPglucose → H2O + dTDP-4-oxo-6-deoxy-D-glucose in the cytosol. dTDPglucose 4,6-hydro-lyase (EC 4.2.1.46), no gene assigned.
- dTDP-4-oxo-6-deoxy-D-glucose ⇌ dTDP-4-oxo-L-rhamnose in the cytosol. dTDP-4-dehydro-6-deoxy-D-glucose 3,5-epimerase (EC 5.1.3.13), no gene assigned.